Clusters of the STRING functional association network
Organism: Pseudomonas parafulva

O antigen metabolic process, and Glycosyl transferases group 1: AIZ35622.1, AIZ33593.1, AIZ33594.1, AIZ33595.1, AIZ33598.1, AIZ33599.1
Amino sugar and nucleotide sugar metabolism, and Glycosylation: AIZ32791.1, AIZ32792.1, AIZ33049.1, AIZ33050.1, AIZ33051.1, AIZ33052.1, AIZ33053.1, AIZ33054.1, AIZ33055.1, AIZ33226.1, AIZ33227.1, AIZ34398.1
UDP binding domain, and Galactose metabolism: AIZ32791.1, AIZ32792.1, AIZ33050.1, AIZ33055.1, AIZ33226.1, AIZ33227.1, AIZ34398.1
Chaperone, and Protein catabolic process: grpE, dnaK, dnaJ, AIZ31905.1, lon, AIZ32205.1, clpP, clpX, lon-2, AIZ32803.1, aat, bpt, clpA, clpS, AIZ33204.1, htpG, AIZ33676.1, groEL, groS, clpB, hslU, hslV, AIZ35406.1, AIZ35407.1, AIZ35408.1
Lipid A biosynthetic process: AIZ33049.1, AIZ33051.1, AIZ33052.1, AIZ33053.1, AIZ33054.1
Mixed, incl. Intramembrane lipid transporter activity, and UDP-4-amino-4-deoxy-L-arabinose aminotransferase: AIZ33602.1, AIZ33603.1, AIZ35623.1, AIZ33604.1, AIZ33605.1
ATP-dependent protein folding chaperone, and Stress response: grpE, dnaK, dnaJ, AIZ32205.1, clpP, clpX, lon-2, AIZ32803.1, htpG, AIZ33676.1, groEL, groS, clpB, hslU, hslV, AIZ35406.1, AIZ35407.1, AIZ35408.1
Mixed, incl. DegT/DnrJ/EryC1/StrS aminotransferase family, and Proton motive force-driven plasma membrane ATP synthesis: AIZ35616.1, AIZ35617.1, AIZ33481.1, AIZ33482.1, AIZ33483.1
Mixed, incl. 4-amino-4-deoxy-alpha-L-arabinopyranosyl undecaprenyl phosphate metabolic process, and EamA-like transporter family: AIZ34023.1, AIZ34024.1, AIZ34025.1, AIZ34026.1, AIZ34027.1
Mixed, incl. ATP-dependent protein folding chaperone, and Proteasome complex: grpE, dnaK, dnaJ, clpP, clpX, lon-2, htpG, AIZ33676.1, groEL, groS, hslU, hslV
Bacterial chemotaxis: AIZ31622.1, AIZ31640.1, AIZ31847.1, AIZ31848.1, AIZ31849.1, AIZ31850.1, AIZ31851.1, cheB, AIZ31853.1, AIZ32139.1, AIZ32322.1, AIZ32331.1, AIZ32343.1, AIZ32351.1, AIZ32432.1, AIZ32433.1, AIZ32767.1, AIZ32796.1, AIZ32804.1, AIZ32930.1, AIZ32931.1, AIZ32932.1, AIZ32933.1, AIZ32934.1, AIZ32935.1, AIZ32937.1, AIZ32938.1, AIZ33005.1, AIZ33101.1, AIZ33344.1, AIZ33440.1, AIZ33441.1, cheB-2, AIZ33446.1, AIZ33447.1, AIZ33448.1, AIZ33497.1, AIZ33498.1, AIZ33587.1, AIZ33681.1, AIZ33870.1, AIZ34102.1, AIZ34221.1, AIZ35654.1, AIZ34571.1, AIZ34625.1, AIZ35091.1, AIZ35252.1, AIZ35253.1, AIZ35488.1
ATP-dependent protein folding chaperone, and ATPase regulator activity: grpE, dnaK, dnaJ, groEL, groS
Bacterial chemotaxis: AIZ31622.1, AIZ31640.1, AIZ32139.1, AIZ32322.1, AIZ32331.1, AIZ32343.1, AIZ32351.1, AIZ32432.1, AIZ32433.1, AIZ32767.1, AIZ32796.1, AIZ32804.1, AIZ32930.1, AIZ32931.1, AIZ32932.1, AIZ32933.1, AIZ32934.1, AIZ32935.1, AIZ32937.1, AIZ32938.1, AIZ33005.1, AIZ33101.1, AIZ33344.1, AIZ33440.1, AIZ33441.1, cheB-2, AIZ33446.1, AIZ33447.1, AIZ33448.1, AIZ33497.1, AIZ33498.1, AIZ33587.1, AIZ33681.1, AIZ33870.1, AIZ34102.1, AIZ34221.1, AIZ35654.1, AIZ34625.1, AIZ35091.1
Bacterial chemotaxis: AIZ31622.1, AIZ31640.1, AIZ32139.1, AIZ32322.1, AIZ32331.1, AIZ32343.1, AIZ32351.1, AIZ32432.1, AIZ32433.1, AIZ32767.1, AIZ32804.1, AIZ32930.1, AIZ32931.1, AIZ32932.1, AIZ32933.1, AIZ32934.1, AIZ32935.1, AIZ32937.1, AIZ32938.1, AIZ33005.1, AIZ33101.1, AIZ33344.1, AIZ33440.1, AIZ33441.1, cheB-2, AIZ33446.1, AIZ33447.1, AIZ33448.1, AIZ33497.1, AIZ33498.1, AIZ33681.1, AIZ35654.1, AIZ34625.1, AIZ35091.1
Bacterial chemotaxis: AIZ31622.1, AIZ31640.1, AIZ32139.1, AIZ32322.1, AIZ32351.1, AIZ32432.1, AIZ32433.1, AIZ32804.1, AIZ32930.1, AIZ32931.1, AIZ32932.1, AIZ32933.1, AIZ32934.1, AIZ32935.1, AIZ32937.1, AIZ32938.1, AIZ33005.1, AIZ33101.1, AIZ33344.1, AIZ33440.1, AIZ33441.1, cheB-2, AIZ33446.1, AIZ33497.1, AIZ33498.1, AIZ33681.1, AIZ34625.1, AIZ35091.1
Bacterial chemotaxis: AIZ31622.1, AIZ31640.1, AIZ32139.1, AIZ32322.1, AIZ32351.1, AIZ32804.1, AIZ32930.1, AIZ32931.1, AIZ32932.1, AIZ32933.1, AIZ32934.1, AIZ32935.1, AIZ32937.1, AIZ32938.1, AIZ33101.1, AIZ33440.1, AIZ33441.1, cheB-2, AIZ33446.1, AIZ33497.1, AIZ33498.1, AIZ35091.1
Two component signalling adaptor domain, and CheB methylesterase: AIZ31640.1, AIZ32139.1, AIZ32322.1, AIZ32351.1, AIZ32804.1, AIZ33440.1, AIZ33441.1, cheB-2, AIZ33446.1, AIZ33498.1, AIZ35091.1
Two component signalling adaptor domain, and Positive chemotaxis: AIZ31640.1, AIZ32139.1, AIZ32322.1, AIZ32804.1, AIZ33446.1, AIZ33498.1
Mixed, incl. Protein domain specific binding, and Protein-glutamate O-methyltransferase activity: AIZ32930.1, AIZ32932.1, AIZ32933.1, AIZ32934.1, AIZ32935.1
Methyltransferase, chemotaxis proteins, and CHASE3 domain: AIZ32432.1, AIZ32433.1, AIZ33344.1, AIZ33681.1, AIZ34625.1
Two component signalling adaptor domain, and Demethylation: AIZ31847.1, AIZ31848.1, AIZ31849.1, AIZ31850.1, AIZ31851.1, cheB
Signal transducing histidine kinase, homodimeric domain, and Biofilm formation - Pseudomonas aeruginosa: AIZ35278.1, AIZ35279.1, AIZ35710.1, AIZ35711.1, AIZ35280.1
cheY-homologous receiver domain, and Motif C-terminal to PAS motifs (likely to contribute to PAS structural domain): AIZ31944.1, AIZ32019.1, AIZ32164.1, AIZ32206.1, AIZ32314.1, AIZ32315.1, AIZ32347.1, AIZ32348.1, AIZ32431.1, AIZ32434.1, AIZ32514.1, AIZ32515.1, AIZ35560.1, AIZ32593.1, AIZ35568.1, AIZ32845.1, AIZ32846.1, AIZ33003.1, AIZ33004.1, AIZ33063.1, AIZ33149.1, AIZ33150.1, AIZ33151.1, AIZ33237.1, AIZ33238.1, AIZ33239.1, AIZ33272.1, AIZ33279.1, AIZ33295.1, AIZ33351.1, AIZ33462.1, AIZ33463.1, AIZ33464.1, AIZ33620.1, AIZ33685.1, AIZ33759.1, AIZ35641.1, AIZ34090.1, AIZ34091.1, AIZ34092.1, AIZ35647.1, AIZ34223.1, AIZ34358.1, AIZ34360.1, AIZ34486.1, AIZ34487.1, AIZ34550.1, AIZ34626.1, AIZ34661.1, AIZ35668.1, AIZ34667.1, AIZ34970.1, AIZ35000.1, AIZ35307.1, AIZ35442.1, AIZ35459.1
Motif C-terminal to PAS motifs (likely to contribute to PAS structural domain), and cheY-homologous receiver domain: AIZ32019.1, AIZ32164.1, AIZ32206.1, AIZ32431.1, AIZ32434.1, AIZ32514.1, AIZ32515.1, AIZ32593.1, AIZ35568.1, AIZ32845.1, AIZ32846.1, AIZ33063.1, AIZ33149.1, AIZ33150.1, AIZ33151.1, AIZ33237.1, AIZ33238.1, AIZ33239.1, AIZ33272.1, AIZ33279.1, AIZ33295.1, AIZ33351.1, AIZ33462.1, AIZ33463.1, AIZ33464.1, AIZ33620.1, AIZ33685.1, AIZ35641.1, AIZ35647.1, AIZ34223.1, AIZ34358.1, AIZ34550.1, AIZ34661.1, AIZ35668.1, AIZ34667.1, AIZ35000.1, AIZ35307.1, AIZ35442.1, AIZ35459.1
Motif C-terminal to PAS motifs (likely to contribute to PAS structural domain), and cheY-homologous receiver domain: AIZ32019.1, AIZ32164.1, AIZ32206.1, AIZ32431.1, AIZ32434.1, AIZ32514.1, AIZ32515.1, AIZ32593.1, AIZ35568.1, AIZ32845.1, AIZ32846.1, AIZ33063.1, AIZ33151.1, AIZ33272.1, AIZ33279.1, AIZ33295.1, AIZ33462.1, AIZ33463.1, AIZ33464.1, AIZ33620.1, AIZ33685.1, AIZ35641.1, AIZ35647.1, AIZ34223.1, AIZ34358.1, AIZ34550.1, AIZ34661.1, AIZ35668.1, AIZ34667.1, AIZ35000.1, AIZ35307.1, AIZ35442.1, AIZ35459.1
Proteasome complex, and Clp protease: clpP, clpX, lon-2, hslU, hslV
Motif C-terminal to PAS motifs (likely to contribute to PAS structural domain), and Domain present in phytochromes and cGMP-specific phosphodiesterases.: AIZ32019.1, AIZ32206.1, AIZ32431.1, AIZ32434.1, AIZ32514.1, AIZ32515.1, AIZ32593.1, AIZ35568.1, AIZ32845.1, AIZ32846.1, AIZ33063.1, AIZ33151.1, AIZ33272.1, AIZ33279.1, AIZ33295.1, AIZ33620.1, AIZ33685.1, AIZ35641.1, AIZ35647.1, AIZ34223.1, AIZ34358.1, AIZ34550.1, AIZ34661.1, AIZ35668.1, AIZ35000.1, AIZ35307.1, AIZ35442.1
Motif C-terminal to PAS motifs (likely to contribute to PAS structural domain), and Domain present in phytochromes and cGMP-specific phosphodiesterases.: AIZ32019.1, AIZ32431.1, AIZ32434.1, AIZ32514.1, AIZ32515.1, AIZ32593.1, AIZ35568.1, AIZ32845.1, AIZ32846.1, AIZ33063.1, AIZ33151.1, AIZ33272.1, AIZ33279.1, AIZ33295.1, AIZ33620.1, AIZ33685.1, AIZ35641.1, AIZ35647.1, AIZ34223.1, AIZ34550.1, AIZ35307.1, AIZ35442.1
His Kinase A (phosphoacceptor) domain: AIZ32019.1, AIZ32431.1, AIZ32434.1, AIZ32514.1, AIZ32515.1, AIZ32593.1, AIZ35568.1, AIZ32845.1, AIZ32846.1, AIZ33151.1, AIZ33272.1, AIZ33279.1, AIZ33295.1, AIZ33685.1, AIZ35641.1, AIZ35442.1
His Kinase A (phosphoacceptor) domain: AIZ32019.1, AIZ32431.1, AIZ32434.1, AIZ32593.1, AIZ35568.1, AIZ32845.1, AIZ33151.1, AIZ33272.1, AIZ33685.1, AIZ35641.1, AIZ35442.1
Mixed, incl. PAS domain, and Protein autophosphorylation: AIZ35568.1, AIZ33151.1, AIZ33272.1, AIZ33685.1, AIZ35641.1
Putative diguanylate phosphodiesterase: AIZ33063.1, AIZ33620.1, AIZ35647.1, AIZ34550.1, AIZ35307.1
Mixed, incl. Phytochrome region, and Protein serine/threonine kinase activity: AIZ33149.1, AIZ33150.1, AIZ33237.1, AIZ33238.1, AIZ33239.1
Helix_turn_helix, Lux Regulon, and Protein autophosphorylation: AIZ31944.1, AIZ32314.1, AIZ32315.1, AIZ32347.1, AIZ32348.1, AIZ35560.1, AIZ33003.1, AIZ33004.1, AIZ33759.1, AIZ34090.1, AIZ34091.1, AIZ34092.1, AIZ34360.1, AIZ34486.1, AIZ34487.1, AIZ34626.1, AIZ34970.1
Helix_turn_helix, Lux Regulon, and Protein autophosphorylation: AIZ31944.1, AIZ32314.1, AIZ32315.1, AIZ32347.1, AIZ32348.1, AIZ33003.1, AIZ33004.1, AIZ34090.1, AIZ34360.1, AIZ34486.1, AIZ34487.1, AIZ34970.1
Protein autophosphorylation, and Helix_turn_helix, Lux Regulon: AIZ31944.1, AIZ32314.1, AIZ32315.1, AIZ33003.1, AIZ33004.1
Helix_turn_helix, Lux Regulon: AIZ32347.1, AIZ32348.1, AIZ34090.1, AIZ34360.1, AIZ34970.1
Flagellar assembly, and Cilium: AIZ33162.1, AIZ35611.1, AIZ33435.1, AIZ33436.1, AIZ33439.1, AIZ33442.1, AIZ33443.1, motC, fliA, AIZ33450.1, flhF, flhA, AIZ33453.1, AIZ33454.1, fliQ, fliP, AIZ33457.1, fliN, AIZ33459.1, AIZ33460.1, AIZ33461.1, AIZ33465.1, fliI, AIZ33467.1, AIZ33468.1, AIZ33469.1, fliE, AIZ33471.1, AIZ33472.1, AIZ33473.1, AIZ33474.1, AIZ33475.1, AIZ33476.1, AIZ33477.1, AIZ33478.1, flgL, flgK, AIZ33488.1, flgI, flgH, flgG, flgF, AIZ33493.1, AIZ33494.1, AIZ33495.1, flgB, AIZ33499.1, AIZ33500.1, AIZ33501.1, AIZ34190.1, AIZ35094.1, AIZ35362.1, AIZ35363.1
Flagellar assembly, and Cilium: AIZ33435.1, AIZ33436.1, AIZ33443.1, motC, fliA, AIZ33450.1, flhF, flhA, AIZ33453.1, AIZ33454.1, fliQ, fliP, AIZ33457.1, fliN, AIZ33459.1, AIZ33460.1, AIZ33461.1, AIZ33465.1, fliI, AIZ33467.1, AIZ33468.1, AIZ33469.1, fliE, AIZ33471.1, AIZ33472.1, AIZ33473.1, AIZ33474.1, AIZ33475.1, AIZ33476.1, AIZ33477.1, AIZ33478.1, flgL, flgK, AIZ33488.1, flgI, flgH, flgG, flgF, AIZ33493.1, AIZ33494.1, AIZ33495.1, flgB, AIZ33499.1, AIZ33500.1, AIZ33501.1, AIZ35094.1, AIZ35362.1, AIZ35363.1
Flagellar assembly: AIZ33443.1, motC, fliA, AIZ33450.1, flhF, flhA, AIZ33453.1, AIZ33454.1, fliQ, fliP, AIZ33457.1, fliN, AIZ33459.1, AIZ33460.1, AIZ33461.1, AIZ33465.1, fliI, AIZ33467.1, AIZ33468.1, AIZ33469.1, fliE, AIZ33475.1, AIZ33476.1, AIZ33477.1, AIZ33478.1, flgL, flgK, AIZ33488.1, flgI, flgH, flgG, flgF, AIZ33493.1, AIZ33494.1, AIZ33495.1, flgB, AIZ33499.1, AIZ33500.1, AIZ33501.1, AIZ35094.1, AIZ35362.1, AIZ35363.1
